Organism: Oryza sativa Japonica Group
Source: MapMan bin assignment (MapMan store resource 541)

Receptor protein (5):
- LOC4331174 (ethylene receptor 3-like)
- LOC4333832 (probable ethylene response sensor 1)
- LOC4335058 (ethylene receptor 2-like)
- LOC4337850 (probable ethylene response sensor 2)
- LOC4342865 (ethylene receptor 4-like)

Regulatory protein (RTE/RTH) of receptor activity (3):
LOC4325934, LOC4339461, LOC4334443

Regulatory protein (TRP1) of receptor activity (1):
LOC4348950

Modulator (7):
- LOC4324902 (protein AUXIN-REGULATED GENE INVOLVED IN ORGAN SIZE)
- LOC4335949 (protein AUXIN-REGULATED GENE INVOLVED IN ORGAN SIZE-like)
- LOC_Os01g72590
- LOC_Os05g34530
- LOC_Os08g02180
- LOC_Os11g14190
- LOC_Os12g10750

Transducer (4):
LOC107276425 LOC4333824 LOC4342431 LOC_Os07g06300

Regulatory EIN2-phosphorylating kinase (2):
LOC4329527, LOC9270313

Regulatory EIN2-stabilizing factor (1):
LOC4339920

EIN3 transcription factor activity (5):
- LOC107276358 (ETHYLENE INSENSITIVE 3-like 1 protein)
- LOC4328647 (EIN3-binding F-box protein 1)
- LOC4332697 (ETHYLENE INSENSITIVE 3-like 1 protein)
- LOC4341476 (EIN3-binding F-box protein 1)
- LOC4344331 (protein ETHYLENE-INSENSITIVE 3-like 2)

MapMan bin: Phytohormone action > ethylene > perception and signal transduction
Identifier: 11.5.2
Parent bin: Phytohormone action > ethylene
Child terms with annotated genes: Phytohormone action > ethylene > perception and signal transduction > receptor protein (ETR/ERS) (5); Phytohormone action > ethylene > perception and signal transduction > regulatory protein (RTE/RTH) of receptor activity (3); Phytohormone action > ethylene > perception and signal transduction > regulatory protein (TRP1) of receptor activity (1); Phytohormone action > ethylene > perception and signal transduction > signal modulator (ARGOS) (7); Phytohormone action > ethylene > perception and signal transduction > signal transducer (EIN2) (4); Phytohormone action > ethylene > perception and signal transduction > regulatory EIN2-phosphorylating kinase (CTR1) (2); Phytohormone action > ethylene > perception and signal transduction > regulatory EIN2-stabilizing factor (MHZ3) (1); Phytohormone action > ethylene > perception and signal transduction > EIN3 transcription factor activity (5)
